Organism: Hydrogenovibrio marinus. Proteins placed by automatic annotation (unreviewed entries).

Sub-pathway: pyridoxal 5'-phosphate from pyridoxine 5'-phosphate
Step 1 of 1: pyridoxal 5'-phosphate synthase (EC 1.4.3.5). Genes: pdxH (EI16_05340, A0A067A070)
  pyridoxine 5'-phosphate + O2 = pyridoxal 5'-phosphate + H2O2 [RHEA:15149]
  pyridoxamine 5'-phosphate + O2 + H2O = pyridoxal 5'-phosphate + H2O2 + NH4(+) [RHEA:15817]

Pathway: pyridoxal 5'-phosphate salvage (cofactor metabolism) in Hydrogenovibrio marinus.
